Organism: Sorghum bicolor
Source: MapMan bin assignment (PLAZA 5.0)

Genes assigned to this bin (3):
- LOC8065536 (probable fructokinase-6, chloroplastic)
- LOC110436959 (fructokinase-2)
- LOC8056099 (fructokinase-1)

MapMan bin: Carbohydrate metabolism > sucrose metabolism > degradation > fructose kinase
Identifier: 3.1.4.4
Parent bin: Carbohydrate metabolism > sucrose metabolism > degradation
